Adenosylcobalamin biosynthesis in Rhodohalobacter barkolensis

Class: Cofactor biosynthesis. Proteins placed by automatic annotation (unreviewed entries).

Sub-pathway: adenosylcobalamin from cob(II)yrinate a,c-diamide
Step 2 of 7: corrinoid adenosyltransferase (EC 2.5.1.17). Genes: CWD77_01830 (A0A2N0VJ56)
  2 cob(II)alamin + reduced [electron-transfer flavoprotein] + 2 ATP = 2 adenosylcob(III)alamin + 2 triphosphate + oxidized [electron-transfer flavoprotein] + 3 H(+) [RHEA:28671]
  2 cob(II)yrinate a,c diamide + reduced [electron-transfer flavoprotein] + 2 ATP = 2 adenosylcob(III)yrinate a,c-diamide + 2 triphosphate + oxidized [electron-transfer flavoprotein] + 3 H(+) [RHEA:11528]
